DNA replication - Phaeobacter bryozoorum
KEGG pathway pbrz03030
Organism: Phaeobacter bryozoorum (Prokaryotes > Bacteria > Alphaproteobacteria > Phaeobacter)
Genes are placed on KEGG's reference pathway by orthology. The organism may not use every step.
Only part of this genome's gene assignments is listed here.
Class: Genetic Information Processing > Replication and repair

[Genes]
polA (ACEQPH_02565): DNA polymerase I [K02335; EC 2.7.7.7]
dnaE (ACEQPH_05515): DNA polymerase III subunit alpha [K02337; EC 2.7.7.7]
dnaN (ACEQPH_02140): DNA polymerase III subunit beta [K02338; EC 2.7.7.7]
rnhA (ACEQPH_03200): ribonuclease HI [K03469; EC 3.1.26.4]
